Inositol phosphate metabolism - Heyndrickxia oleronia
KEGG pathway bou00562
Organism: Heyndrickxia oleronia (Prokaryotes > Bacteria > Bacilli > Heyndrickxia)
The steps and any description are KEGG's general ones. This genome's genes are matched to them by orthology.
Class: Metabolism > Carbohydrate metabolism

Reactions
1D-myo-Inositol 3-phosphate => myo-Inositol. 1D-myo-Inositol 3-phosphate + H2O <=> myo-Inositol + Orthophosphate (R01187, EC 3.1.3.25). Catalysed by myo-inositol-1(or 4)-monophosphatase: I5818_16545.
Inositol 1-phosphate => myo-Inositol. Inositol 1-phosphate + H2O <=> myo-Inositol + Orthophosphate (R01185, EC 3.1.3.25). Catalysed by myo-inositol-1(or 4)-monophosphatase: I5818_16545.
3-Oxopropanoate => Acetyl-CoA. 3-Oxopropanoate + CoA + NAD+ <=> Acetyl-CoA + CO2 + NADH + H+ (R00705, EC 1.2.1.18, 1.2.1.27). Catalysed by malonate-semialdehyde dehydrogenase (acetylating) / methylmalonate-semialdehyde dehydrogenase: I5818_13055.
3-Oxopropanoate => Acetyl-CoA. 3-Oxopropanoate + CoA + NADP+ <=> Acetyl-CoA + CO2 + NADPH + H+ (R00706, EC 1.2.1.18). Catalysed by malonate-semialdehyde dehydrogenase (acetylating) / methylmalonate-semialdehyde dehydrogenase: I5818_13055.
Glycerone phosphate => D-Glyceraldehyde 3-phosphate. D-Glyceraldehyde 3-phosphate <=> Glycerone phosphate (R01015, EC 5.3.1.1). Catalysed by triosephosphate isomerase (TIM): I5818_06715.
myo-Inositol 4-phosphate => myo-Inositol. myo-Inositol 4-phosphate + H2O <=> myo-Inositol + Orthophosphate (R01186, EC 3.1.3.25). Catalysed by myo-inositol-1(or 4)-monophosphatase: I5818_16545.
scyllo-Inositol <=> 2,4,6/3,5-Pentahydroxycyclohexanone. scyllo-Inositol + NADP+ <=> 2,4,6/3,5-Pentahydroxycyclohexanone + NADPH + H+ (R09954, EC 1.1.1.-). Catalysed by scyllo-inositol 2-dehydrogenase (NADP+): I5818_17035.
